EMBL GEMs Arthrobacter rhombi B Ar 00 02: Alanine and Aspartate Metabolism
Organism: Arthrobacter rhombi B Ar 00 02
7 reactions and 10 genes.
The model file names no subsystems; reactions are grouped by the subsystem or pathway that their identifiers have in BiGG, VMH, KEGG or MetaCyc, so a group may be only a fragment of its pathway.

reaction | equation | compartment | EC | gene rule | PMID
Alanine racemase | L-Alanine ⇌ D-Alanine | cytosol | 5.1.1.1 | WP_087000374.1 | -
D-Amino acid dehydrogenase | D-Alanine + FAD + H2O → FADH2 + Ammonium + Pyruvate | cytosol | 1.4.99.1 | WP_086999136.1 | -
L-alanine transaminase | 2-Oxoglutarate + L-Alanine ⇌ L-Glutamate + Pyruvate | cytosol | 2.6.1.2 | WP_086999520.1 or WP_086999595.1 | -
Aspartate transaminase | 2-Oxoglutarate + L-Aspartate ⇌ L-Glutamate + Oxaloacetate | cytosol | 2.6.1.1 | WP_086996641.1 or WP_086999246.1 or WP_086999520.1 or WP_086999595.1 or WP_087000258.1 | -
Aspartate semialdehyde dehydrogenase  irreversible | 4-Phospho-L-aspartate + H+ + NADPH → L-Aspartate 4-semialdehyde + NADP+ + Phosphate | cytosol | 1.2.1.11 | WP_086999008.1 | -
L-aspartate oxidase | L-Aspartate + H2O + O2 → Hydrogen peroxide + Ammonium + Oxaloacetate | cytosol | 1.4.3.2 | WP_086998509.1 | -
L-aspartase | L-Aspartate → Fumarate + Ammonium | cytosol | 4.3.1.1 | WP_086997114.1 | -

Genes: WP_087000374.1, WP_086999520.1, WP_086999595.1, WP_086999008.1, WP_086998509.1, WP_086997114.1, WP_086996641.1, WP_086999246.1, WP_087000258.1, WP_086999136.1